Organism: Manihot esculenta
Source: MapMan bin assignment (MapMan store resource 540)

Genes assigned to this bin (1):
- LOC110616678 (putative RNA polymerase II subunit B1 CTD phosphatase RPAP2 homolog)

MapMan bin: RNA biosynthesis > RNA polymerase II-dependent transcription > RNA polymerase-II assembly and nuclear import > nuclear import factor (RIMA)
Identifier: 15.3.1.2
Parent bin: RNA biosynthesis > RNA polymerase II-dependent transcription > RNA polymerase-II assembly and nuclear import
